Lipoprotein biosynthesis (signal peptide cleavage) in Marinobacterium lacunae

Class: Protein modification. Proteins placed by automatic annotation (unreviewed entries).

Other members. Genes: lspA (ADIMK_0976, A0A081G168)
